# Ribosome biogenesis in eukaryotes - Mycolicibacterium diernhoferi
KEGG pathway mdf03008
Organism: Mycolicibacterium diernhoferi (Prokaryotes > Bacteria > Actinomycetota > Mycolicibacterium)
Genes are placed on KEGG's reference pathway by orthology. The organism may not use every step.
Class: Genetic Information Processing > Translation

Genes
- rnc (K0O62_10935): ribonuclease III [K03685; EC 3.1.26.3]
- orn (K0O62_20050): oligoribonuclease [K13288; EC 3.1.-.-]
